# Glycosaminoglycan biosynthesis - heparan sulfate / heparin - Xenia sp. Carnegie-2017 (soft corals)
KEGG pathway xen00534
Organism: Xenia sp. Carnegie-2017 (soft corals) (Eukaryotes > Animals > other Eumetazoa > Cnidarians)
Derived from the reference map by orthology, which does not show that the pathway is active here.
Only part of this genome's gene assignments is listed here.
Class: Metabolism > Glycan biosynthesis and metabolism

Glycosaminoglycan biosynthesis, linkage tetrasaccharide (module M00057, complete in this genome):
1) [Protein]-L-serine => (Xyl)1 (Ser)1. UDP-D-xylose + [Protein]-L-serine <=> UDP + G00154 (R05925, EC 2.4.2.26). Catalysed by protein xylosyltransferase: 124447876.
2) (Xyl)1 (Ser)1 => (Gal)1 (Xyl)1 (Ser)1. UDP-D-galactose + G00154 <=> UDP + G00155 (R05926, EC 2.4.1.133). Catalysed by xylosylprotein 4-beta-galactosyltransferase: 124444352.
3) (Gal)1 (Xyl)1 (Ser)1 => (Gal)2 (Xyl)1 (Ser)1. UDP-D-galactose + G00155 <=> UDP + G00156 (R05927, EC 2.4.1.134). Catalysed by galactosylxylosylprotein 3-beta-galactosyltransferase: 124446513.
4) (Gal)2 (Xyl)1 (Ser)1 => (Gal)2 (GlcA)1 (Xyl)1 (Ser)1. UDP-D-glucuronate + G00156 <=> UDP + G00157 (R05928, EC 2.4.1.135). Catalysed by galactosylgalactosylxylosylprotein 3-beta-glucuronosyltransferase 3: 124456107.

Glycosaminoglycan biosynthesis, heparan sulfate backbone (module M00059, complete in this genome):
1) (Gal)2 (GlcA)1 (Xyl)1 (Ser)1 => (Gal)2 (GlcA)1 (GlcNAc)1 (Xyl)1 (Ser)1. UDP-N-acetyl-D-glucosamine + G00157 <=> UDP + G00162 (R05930, EC 2.4.1.223). Catalysed by alpha-1,4-N-acetylglucosaminyltransferase EXTL3: 124456299.
2) (Gal)2 (GlcA)1 (GlcNAc)1 (Xyl)1 (Ser)1 => (Gal)2 (GlcA)2 (GlcNAc)1 (Xyl)1 (Ser)1. UDP-D-glucuronate + G00162 <=> UDP + G00163 (R05935, EC 2.4.1.225). Catalysed by glucuronyl/N-acetylglucosaminyl transferase EXT1: 124457859; glucuronyl/N-acetylglucosaminyl transferase EXT2: 124438051.
3) (Gal)2 (GlcA)2 (GlcNAc)1 (Xyl)1 (Ser)1 => (Gal)2 (GlcA)2 (GlcNAc)2 (Xyl)1 (Ser)1. UDP-N-acetyl-D-glucosamine + G00163 <=> UDP + G00164 (R05936, EC 2.4.1.224). Catalysed by alpha-1,4-N-acetylglucosaminyltransferase EXTL3: 124456299.

Further reactions:
  G00164 + UDP-D-glucuronate <=> G00165 + UDP (R10138, EC 2.4.1.225). Catalysed by glucuronyl/N-acetylglucosaminyl transferase EXT1: 124457859; glucuronyl/N-acetylglucosaminyl transferase EXT2: 124438051.
  G00165 + UDP-N-acetyl-D-glucosamine <=> G13062 + UDP (R10139, EC 2.4.1.224). Catalysed by glucuronyl/N-acetylglucosaminyl transferase EXT1: 124457859; glucuronyl/N-acetylglucosaminyl transferase EXT2: 124438051.

Other genes on the map:
  124444471: heparosan-N-sulfate-glucuronate 5-epimerase [K01793; EC 5.1.3.17]
  124439526: heparan sulfate 2-O-sulfotransferase HS2ST1 [K02513; EC 2.8.2.-]
  124455388: [heparan sulfate]-glucosamine 3-sulfotransferase 3 [K07809; EC 2.8.2.30]

Modules complete in this genome:
  Glycosaminoglycan biosynthesis, linkage tetrasaccharide (M00057)
  Glycosaminoglycan biosynthesis, heparan sulfate backbone (M00059)
